Organism: Chara braunii
Source: MapMan bin assignment (PLAZA 5.0)

Genes assigned to this bin (1):
- CBR_g39826

MapMan bin: RNA processing > pre-mRNA splicing > spliceosome-associated non-snRNP MOS4-associated complex (MAC) > core components > component CDC5/MAC1
Identifier: 16.2.5.1.2
Parent bin: RNA processing > pre-mRNA splicing > spliceosome-associated non-snRNP MOS4-associated complex (MAC) > core components
